A KEGG organism pathway
Organism: Helcococcus kunzii (Prokaryotes > Bacteria > other Bacillota > Helcococcus)
Genes are placed on KEGG's reference pathway by orthology. The organism may not use every step.
Only part of this genome's gene assignments is listed here.

## Reactions
  L-Alanine => L-Alanyl-tRNA. ATP + L-Alanine + tRNA(Ala) <=> AMP + Diphosphate + L-Alanyl-tRNA (R03038, EC 6.1.1.7). Catalysed by alanyl-tRNA synthetase: alaS (HIF96_04410).
  L-Arginine => L-Arginyl-tRNA(Arg). ATP + L-Arginine + tRNA(Arg) <=> AMP + Diphosphate + L-Arginyl-tRNA(Arg) (R03646, EC 6.1.1.19). Catalysed by arginyl-tRNA synthetase: HIF96_02835.
  L-Asparagine => L-Asparaginyl-tRNA(Asn). ATP + L-Asparagine + tRNA(Asn) <=> AMP + Diphosphate + L-Asparaginyl-tRNA(Asn) (R03648, EC 6.1.1.22). Catalysed by asparaginyl-tRNA synthetase: asnS (HIF96_04435).
  L-Asparaginyl-tRNA(Asn) => L-Aspartyl-tRNA(Asn). L-Asparaginyl-tRNA(Asn) + L-Glutamate + Orthophosphate + ADP <=> L-Aspartyl-tRNA(Asn) + L-Glutamine + ATP + H2O (R04212, EC 6.3.5.6). Catalysed by aspartyl-tRNA(Asn)/glutamyl-tRNA(Gln) amidotransferase subunit A: gatA (HIF96_04920); aspartyl-tRNA(Asn)/glutamyl-tRNA(Gln) amidotransferase subunit B: gatB (HIF96_04915).
  L-Glutamate => L-Glutamyl-tRNA(Gln). ATP + L-Glutamate + tRNA(Gln) <=> AMP + Diphosphate + L-Glutamyl-tRNA(Gln) (R03651, EC 6.1.1.24). Catalysed by nondiscriminating glutamyl-tRNA synthetase: HIF96_04790.
  Glutaminyl-tRNA => L-Glutamyl-tRNA(Gln). Glutaminyl-tRNA + L-Glutamate + Orthophosphate + ADP <=> L-Glutamyl-tRNA(Gln) + L-Glutamine + ATP + H2O (R03905, EC 6.3.5.7). Catalysed by aspartyl-tRNA(Asn)/glutamyl-tRNA(Gln) amidotransferase subunit A: gatA; aspartyl-tRNA(Asn)/glutamyl-tRNA(Gln) amidotransferase subunit B: gatB.
  Glycine => Glycyl-tRNA(Gly). ATP + Glycine + tRNA(Gly) <=> AMP + Diphosphate + Glycyl-tRNA(Gly) (R03654, EC 6.1.1.14). Catalysed by glycyl-tRNA synthetase alpha chain: glyQ (HIF96_05835).
  L-Lysine => L-Lysyl-tRNA. ATP + L-Lysine + tRNA(Lys) <=> AMP + Diphosphate + L-Lysyl-tRNA (R03658, EC 6.1.1.6). Catalysed by lysyl-tRNA synthetase, class II: lysS (HIF96_04045).
  L-Methionine => L-Methionyl-tRNA. ATP + L-Methionine + tRNA(Met) <=> AMP + Diphosphate + L-Methionyl-tRNA (R03659, EC 6.1.1.10). Catalysed by methionyl-tRNA synthetase: metG (HIF96_00615).
  L-Phenylalanine => L-Phenylalanyl-tRNA(Phe). ATP + L-Phenylalanine + tRNA(Phe) <=> AMP + Diphosphate + L-Phenylalanyl-tRNA(Phe) (R03660, EC 6.1.1.20). Catalysed by phenylalanyl-tRNA synthetase alpha chain: pheS (HIF96_02815).
  L-Proline => L-Prolyl-tRNA(Pro). ATP + L-Proline + tRNA(Pro) <=> AMP + Diphosphate + L-Prolyl-tRNA(Pro) (R03661, EC 6.1.1.15). Catalysed by prolyl-tRNA synthetase: HIF96_01060.
  L-Serine => L-Seryl-tRNA(Ser). ATP + L-Serine + tRNA(Ser) <=> AMP + Diphosphate + L-Seryl-tRNA(Ser) (R03662, EC 6.1.1.11). Catalysed by seryl-tRNA synthetase: serS (HIF96_01170).
  L-Threonine => L-Threonyl-tRNA(Thr). ATP + L-Threonine + tRNA(Thr) <=> AMP + Diphosphate + L-Threonyl-tRNA(Thr) (R03663, EC 6.1.1.3). Catalysed by threonyl-tRNA synthetase: thrS (HIF96_04735).
  L-Tryptophan => L-Tryptophanyl-tRNA(Trp). ATP + L-Tryptophan + tRNA(Trp) <=> AMP + Diphosphate + L-Tryptophanyl-tRNA(Trp) (R03664, EC 6.1.1.2). Catalysed by tryptophanyl-tRNA synthetase: trpS (HIF96_02245).
  L-Aspartate => L-Aspartyl-tRNA(Asp). tRNA(Asp) + L-Aspartate + ATP <=> L-Aspartyl-tRNA(Asp) + Diphosphate + AMP (R05577, EC 6.1.1.12). Catalysed by aspartyl-tRNA synthetase: aspS (HIF96_03740).
  L-Glutamate => L-Glutamyl-tRNA(Glu). tRNA(Glu) + L-Glutamate + ATP <=> L-Glutamyl-tRNA(Glu) + Diphosphate + AMP (R05578, EC 6.1.1.24). Catalysed by nondiscriminating glutamyl-tRNA synthetase: HIF96_04790.
  L-Serine => L-Seryl-tRNA(Sec). ATP + L-Serine + tRNA(Sec) <=> AMP + Diphosphate + L-Seryl-tRNA(Sec) (R08218, EC 6.1.1.11). Catalysed by seryl-tRNA synthetase: serS.

## Other genes on the map
  HIF96_01885: tRNA-Arg [K14219]
  HIF96_01865: tRNA-Asp [K14221]
  HIF96_05565: tRNA-His [K14226]

Name of this pathway: Aminoacyl-tRNA biosynthesis - Helcococcus kunzii
KEGG pathway hku00970
Class: Genetic Information Processing > Translation
